A KEGG organism pathway
Organism: Nocardioides daphniae (Prokaryotes > Bacteria > Actinomycetota > Nocardioides)
Derived from the reference map by orthology, which does not show that the pathway is active here.

## Reactions
UDP-N-acetyl-D-glucosamine + di-trans,poly-cis-Undecaprenyl phosphate => N-Acetyl-alpha-D-glucosaminyl-diphospho-ditrans,octacis-undecaprenol. UDP-N-acetyl-D-glucosamine + di-trans,poly-cis-Undecaprenyl phosphate <=> N-Acetyl-alpha-D-glucosaminyl-diphospho-ditrans,octacis-undecaprenol + UMP (R12859, EC 2.7.8.33). Catalysed by UDP-GlcNAc:undecaprenyl-phosphate/decaprenyl-phosphate GlcNAc-1-phosphate transferase: E2C04_11940.

This pathway is Teichoic acid biosynthesis - Nocardioides daphniae.
KEGG pathway ndp00552
Class: Metabolism > Glycan biosynthesis and metabolism
